Organism: Sequoiadendron giganteum
Source: MapMan bin assignment (PLAZA 5.0)

Genes assigned to this bin (2):
- SEGI_30892
- SEGI_20066

MapMan bin: Photosynthesis > photophosphorylation > cytochrome b6/f complex > assembly > CCS cytochrome f/c6 maturation system (system II) > assembly factor (Ccs1/CcsB)
Identifier: 1.1.2.9.2.2
Parent bin: Photosynthesis > photophosphorylation > cytochrome b6/f complex > assembly > CCS cytochrome f/c6 maturation system (system II)
